Cholinergic synapse - Neomonachus schauinslandi (Hawaiian monk seal)
KEGG pathway nsu04725
Organism: Neomonachus schauinslandi (Hawaiian monk seal) (Eukaryotes > Animals > Mammals > Carnivora)
Projected from a reference pathway through KEGG orthologs, so not all of it need apply to this organism.
Class: Organismal Systems > Nervous system

Interactions and regulation (reference wiring, genes placed by orthology):
- Calcium cation activates PRKCA/PRKCB/PRKCG.
- Acetylcholine activates CHRM2, CHRM4, 110572244 [CHRNA7], CHRM1/CHRM3/CHRM5, CHRM5, CHRM3, CHRM1 and CHRNA4 group (CHRNA4, CHRNB2, CHRNA3, CHRNB4, CHRNA6, 110572244 [CHRNA7]).
- CHRM2 activates GNAI2 group (GNAI2, GNAI1, GNAI3, GNAO1, GNB1, GNB2, GNB3, GNB4, GNB5, GNG2, GNG3, GNG4, GNG5, GNG7, GNG8, GNG10, GNG11, GNG12, GNGT1, GNGT2, 110575312 [GNG5], 110590844 [GNG5], 110582181 [GNG10], 110588574 [GNG10], 110583870 [GNG11], 110587626 [GNG12], 110588681 [GNG12], 110588033 [GNG13], 123323680 [GNG13]).
- GNAI2 group inhibits CACNA1A/CACNA1B.
- CHRM4 activates GNAI2 group.
- CHRM1 activates GNA11/110579709 [GNAQ].
- GNA11/110579709 [GNAQ] activates PLCB3 group (PLCB3, PLCB1, PLCB4, PLCB2).
- PLCB3 group activates D-myo-Inositol 1,4,5-trisphosphate and Diacylglycerol.
- Diacylglycerol activates PRKCA/PRKCB/PRKCG.
- D-myo-Inositol 1,4,5-trisphosphate activates ITPR1/ITPR2/ITPR3.
- CHRM3 activates GNA11/110579709 [GNAQ].
- CHRM5 activates GNA11/110579709 [GNAQ].
- GNAI2 group activates KCNJ3/KCNJ6 and PIK3CG/PIK3R5/PIK3R6.
- GNAI2 group inhibits ADCY1 group (ADCY1, ADCY2, ADCY3, ADCY4, ADCY5, ADCY6, ADCY7, ADCY8, ADCY9).
- PIK3CG/PIK3R5/PIK3R6 indirectly activates HRAS group (HRAS, KRAS, NRAS, 123323805 [HRAS]).
- HRAS group indirectly activates MAP2K1.
- MAP2K1 activates MAPK1/MAPK3 by phosphorylation.
- MAPK1/MAPK3 activates FOS.
- ADCY1 group activates 3',5'-Cyclic AMP.
- 3',5'-Cyclic AMP activates PRKACB/PRKACA.
- PRKACB/PRKACA activates Sodium cation/Calcium cation.
- PRKACB/PRKACA activates ADCY1 group.
- PRKACB/PRKACA indirectly activates MAPK1/MAPK3.
- Sodium cation/Calcium cation activates CAMK2D group (CAMK2D, CAMK2A, CAMK2G, CAMK2B, CAMK4) and FYN.
- FYN activates PIK3CB group (PIK3CB, PIK3CD, PIK3CA, PIK3R2, PIK3R1, 110575009 [PIK3R1_2_3]).
- PIK3CB group activates AKT1/AKT3/AKT2 by phosphorylation.
- AKT1/AKT3/AKT2 activates BCL2.
- CAMK2D group indirectly activates MAPK1/MAPK3.
- MAPK1/MAPK3 indirectly activates CREB1 group (CREB1, ATF4, CREB3L4, CREB3L1, CREB3, CREB3L2, CREB3L3, CREB5).
- CHRNA4 group activates JAK2.
- JAK2 activates PIK3CB group.

Genes:
- CHAT (110589356): choline O-acetyltransferase [K00623; EC 2.3.1.6]
- PIK3CB (110570825): phosphatidylinositol 4,5-bisphosphate 3-kinase catalytic subunit beta isoform [K00922; EC 2.7.1.153]
- PIK3CD (110575119): phosphatidylinositol 4,5-bisphosphate 3-kinase catalytic subunit delta isoform isoform X1 [K00922; EC 2.7.1.153]
- PIK3CA (110582352): phosphatidylinositol 4,5-bisphosphate 3-kinase catalytic subunit alpha isoform [K00922; EC 2.7.1.153]
- ACHE (110571867): acetylcholinesterase [K01049; EC 3.1.1.7]
- BCL2 (110577152): apoptosis regulator Bcl-2 isoform X1 [K02161]
- PIK3R2 (110574558): phosphatidylinositol 3-kinase regulatory subunit beta isoform X1 [K02649]
- 110575009: phosphoinositide-3-kinase regulatory subunit alpha/beta/delta [K02649]
- PIK3R1 (110591287): phosphatidylinositol 3-kinase regulatory subunit alpha isoform X1 [K02649]
- PRKCA (110570410): protein kinase C alpha type [K02677; EC 2.7.11.13]
- HRAS (110582206): GTPase HRas isoform X1 [K02833]
- 123323805: GTPase HRas-like [K02833]
- CHRM1 (110575918): muscarinic acetylcholine receptor M1 [K04129]
- CHRM2 (110582928): muscarinic acetylcholine receptor M2 [K04130]
- CHRM3 (110586035): muscarinic acetylcholine receptor M3 [K04131]
- CHRM4 (110575760): muscarinic acetylcholine receptor M4 [K04132]
- CHRM5 (110585378): muscarinic acetylcholine receptor M5 [K04133]
- CACNA1A (110593832): voltage-dependent P/Q-type calcium channel subunit alpha-1A [K04344]
- PRKACB (110580659): cAMP-dependent protein kinase catalytic subunit beta [K04345; EC 2.7.11.11]
- PRKACA (110594123): cAMP-dependent protein kinase catalytic subunit alpha isoform X1 [K04345; EC 2.7.11.11]
- GNG12 (110571845): guanine nucleotide-binding protein G(I)/G(S)/G(O) subunit gamma-12 [K04347]
- 110587626: guanine nucleotide-binding protein G(I)\/G(S)\/G(O) subunit gamma-12-like [K04347]
- 110588681: guanine nucleotide-binding protein G(I)\/G(S)\/G(O) subunit gamma-12-like [K04347]
- MAP2K1 (110584045): dual specificity mitogen-activated protein kinase kinase 1 [K04368; EC 2.7.12.2]
- MAPK1 (110578336): mitogen-activated protein kinase 1 isoform X1 [K04371; EC 2.7.11.24]
- MAPK3 (110589825): mitogen-activated protein kinase 3 [K04371; EC 2.7.11.24]
- ATF4 (110578169): cyclic AMP-dependent transcription factor ATF-4 [K04374]
- FOS (110571456): proto-oncogene c-Fos [K04379]
- JAK2 (110584421): tyrosine-protein kinase JAK2 isoform X1 [K04447; EC 2.7.10.2]
- AKT1 (110571694): RAC-alpha serine/threonine-protein kinase [K04456; EC 2.7.11.1]
- AKT3 (110574156): RAC-gamma serine/threonine-protein kinase [K04456; EC 2.7.11.1]
- AKT2 (110590250): RAC-beta serine/threonine-protein kinase [K04456; EC 2.7.11.1]
- CAMK2D (110575536): calcium/calmodulin-dependent protein kinase type II subunit delta isoform X4 [K04515; EC 2.7.11.17]
- CAMK2A (110586778): calcium/calmodulin-dependent protein kinase type II subunit alpha [K04515; EC 2.7.11.17]
- CAMK2G (110589302): calcium/calmodulin-dependent protein kinase type II subunit gamma isoform X1 [K04515; EC 2.7.11.17]
- CAMK2B (110592665): calcium/calmodulin-dependent protein kinase type II subunit beta [K04515; EC 2.7.11.17]
- GNAO1 (110594277): guanine nucleotide-binding protein G(o) subunit alpha isoform X1 [K04534]
- GNB1 (110575102): guanine nucleotide-binding protein G(I)/G(S)/G(T) subunit beta-1 [K04536]
- GNB2 (110571879): guanine nucleotide-binding protein G(I)/G(S)/G(T) subunit beta-2 [K04537]
- GNB4 (110582429): guanine nucleotide-binding protein subunit beta-4 [K04538]
- GNB5 (110583964): guanine nucleotide-binding protein subunit beta-5 [K04539]
- GNG3 (110575905): guanine nucleotide-binding protein G(I)/G(S)/G(O) subunit gamma-3 [K04540]
- GNG4 (110586041): guanine nucleotide-binding protein G(I)/G(S)/G(O) subunit gamma-4 [K04541]
- 110575312: guanine nucleotide-binding protein G(I)/G(S)/G(O) subunit gamma-5-like [K04542]
- GNG5 (110580660): guanine nucleotide-binding protein G(I)/G(S)/G(O) subunit gamma-5 [K04542]
- 110590844: guanine nucleotide-binding protein G(I)/G(S)/G(O) subunit gamma-5-like [K04542]
- GNG7 (110593950): guanine nucleotide-binding protein G(I)/G(S)/G(O) subunit gamma-7 [K04543]
- GNG8 (110572795): guanine nucleotide-binding protein G(I)/G(S)/G(O) subunit gamma-8 [K04544]
- GNG10 (110581444): guanine nucleotide-binding protein G(I)/G(S)/G(O) subunit gamma-10 [K04545]
- 110582181: guanine nucleotide-binding protein G(I)/G(S)/G(O) subunit gamma-10-like [K04545]
- 110588574: guanine nucleotide-binding protein G(I)/G(S)/G(O) subunit gamma-10-like [K04545]
- GNG11 (110580003): guanine nucleotide-binding protein G(I)/G(S)/G(O) subunit gamma-11 [K04546]
- 110583870: guanine nucleotide-binding protein G(I)/G(S)/G(O) subunit gamma-11-like [K04546]
- 110588033: guanine nucleotide-binding protein G(I)/G(S)/G(O) subunit gamma-13 [K04547]
- 123323680: guanine nucleotide-binding protein G(I)/G(S)/G(O) subunit gamma-13 [K04547]
- GNGT1 (110579839): guanine nucleotide-binding protein G(T) subunit gamma-T1 [K04548]
- GNGT2 (110592985): guanine nucleotide-binding protein G(I)/G(S)/G(O) subunit gamma-T2 isoform X1 [K04549]
- GNAI2 (110577535): guanine nucleotide-binding protein G(i) subunit alpha-2 [K04630]
- GNAI1 (110579950): guanine nucleotide-binding protein G(i) subunit alpha-1 isoform X1 [K04630]
- GNAI3 (110580654): guanine nucleotide-binding protein G(i) subunit alpha-3 [K04630]
- 110579709: guanine nucleotide-binding protein G(q) subunit alpha [K04634]
- GNA11 (110594139): guanine nucleotide-binding protein subunit alpha-11 [K04635]
- CHRNA3 (110572349): neuronal acetylcholine receptor subunit alpha-3 [K04805]
- CHRNA4 (110569817): neuronal acetylcholine receptor subunit alpha-4 isoform X1 [K04806]
- CHRNA6 (110573117): neuronal acetylcholine receptor subunit alpha-6 isoform X1 [K04808]
- 110572244: neuronal acetylcholine receptor subunit alpha-7 [K04809]
- CHRNB2 (110573495): neuronal acetylcholine receptor subunit beta-2 [K04813]
- CHRNB4 (110572220): neuronal acetylcholine receptor subunit beta-4 [K04815]
- CACNA1B (110581302): voltage-dependent N-type calcium channel subunit alpha-1B [K04849]
- CACNA1C (110581023): voltage-dependent L-type calcium channel subunit alpha-1C isoform X1 [K04850]
- CACNA1D (110584803): voltage-dependent L-type calcium channel subunit alpha-1D isoform X1 [K04851]
- CACNA1F (110570742): voltage-dependent L-type calcium channel subunit alpha-1F isoform X1 [K04853]
- CACNA1S (110573862): voltage-dependent L-type calcium channel subunit alpha-1S [K04857]
- KCNQ1 (110576218): potassium voltage-gated channel subfamily KQT member 1 [K04926]
- KCNQ2 (110569867): potassium voltage-gated channel subfamily KQT member 2 [K04927]
- KCNQ3 (110578941): potassium voltage-gated channel subfamily KQT member 3 [K04928]
- KCNQ4 (110575426): potassium voltage-gated channel subfamily KQT member 4 [K04929]
- KCNQ5 (110583056): potassium voltage-gated channel subfamily KQT member 5 isoform X1 [K04930]
- ITPR1 (110584934): inositol 1,4,5-trisphosphate receptor type 1 isoform X1 [K04958]
- ITPR2 (110580957): inositol 1,4,5-trisphosphate receptor type 2 [K04959]
- ITPR3 (110575641): inositol 1,4,5-trisphosphate receptor type 3 isoform X1 [K04960]
- KCNJ2 (110570430): inward rectifier potassium channel 2 [K04996]
- KCNJ3 (110592197): LOW QUALITY PROTEIN: G protein-activated inward rectifier potassium channel 1 [K04997]
- KCNJ4 (110578151): inward rectifier potassium channel 4 [K04998]
- KCNJ6 (110569994): G protein-activated inward rectifier potassium channel 2 [K05000]
- KCNJ12 (110584653): ATP-sensitive inward rectifier potassium channel 12 [K05005]
- KCNJ14 (110572833): ATP-sensitive inward rectifier potassium channel 14 [K05007]
- FYN (110583670): tyrosine-protein kinase Fyn isoform X1 [K05703; EC 2.7.10.2]
- PLCB3 (110575943): 1-phosphatidylinositol 4,5-bisphosphate phosphodiesterase beta-3 isoform X1 [K05858; EC 3.1.4.11]
- PLCB1 (110579316): 1-phosphatidylinositol 4,5-bisphosphate phosphodiesterase beta-1 [K05858; EC 3.1.4.11]
- PLCB4 (110579349): 1-phosphatidylinositol 4,5-bisphosphate phosphodiesterase beta-4 isoform X1 [K05858; EC 3.1.4.11]
- PLCB2 (110585213): 1-phosphatidylinositol 4,5-bisphosphate phosphodiesterase beta-2 isoform X1 [K05858; EC 3.1.4.11]
- CAMK4 (110588632): calcium/calmodulin-dependent protein kinase type IV [K05869; EC 2.7.11.17]
- CREB1 (110592296): cyclic AMP-responsive element-binding protein 1 isoform X2 [K05870]
- GNB3 (110581074): guanine nucleotide-binding protein G(I)/G(S)/G(T) subunit beta-3 [K07825]
- GNG2 (110590624): guanine nucleotide-binding protein G(I)/G(S)/G(O) subunit gamma-2 [K07826]
- KRAS (110580861): GTPase KRas isoform X1 [K07827]
- NRAS (110580342): GTPase NRas [K07828]
- ADCY1 (110592662): adenylate cyclase type 1 [K08041; EC 4.6.1.1]
- ADCY2 (110591563): adenylate cyclase type 2 [K08042; EC 4.6.1.1]
- ADCY3 (110587205): adenylate cyclase type 3 isoform X1 [K08043; EC 4.6.1.1]
- ADCY4 (110585498): adenylate cyclase type 4 [K08044; EC 4.6.1.1]
- ADCY5 (110582647): adenylate cyclase type 5 [K08045; EC 4.6.1.1]
- ADCY6 (110593651): adenylate cyclase type 6 [K08046; EC 4.6.1.1]
- ADCY7 (110593510): adenylate cyclase type 7 [K08047; EC 4.6.1.1]
- ADCY8 (110578940): adenylate cyclase type 8 [K08048; EC 4.6.1.1]
- ADCY9 (110588085): adenylate cyclase type 9 [K08049; EC 4.6.1.1]
- CREB5 (110580150): cyclic AMP-responsive element-binding protein 5 [K09047]
- CREB3L4 (110573501): cyclic AMP-responsive element-binding protein 3-like protein 4 [K09048]
- CREB3L1 (110575757): cyclic AMP-responsive element-binding protein 3-like protein 1 [K09048]
- CREB3 (110581463): cyclic AMP-responsive element-binding protein 3 isoform X2 [K09048]
- CREB3L2 (110582887): cyclic AMP-responsive element-binding protein 3-like protein 2 [K09048]
- CREB3L3 (110593955): cyclic AMP-responsive element-binding protein 3-like protein 3 [K09048]
- SLC5A7 (110572056): solute carrier family 5 (high affinity choline transporter), member 7 [K14387]
- SLC18A3 (110589604): MFS transporter, DHA1 family, solute carrier family 18 (vesicular acetylcholine transporter), member A3 [K14636]
- PRKCB (110577506): protein kinase C beta type [K19662; EC 2.7.11.13]
- PRKCG (110573626): protein kinase C gamma type [K19663; EC 2.7.11.13]
- PIK3CG (110574259): phosphatidylinositol 4,5-bisphosphate 3-kinase catalytic subunit gamma isoform [K21289; EC 2.7.1.153]
- PIK3R5 (110584628): phosphoinositide 3-kinase regulatory subunit 5 isoform X1 [K21290]
- PIK3R6 (110584669): LOW QUALITY PROTEIN: phosphoinositide 3-kinase regulatory subunit 6 [K21290]
